Organism: Solanum tuberosum
Source: PlantRegMap
Method: promoter scan with the factor's binding motif, no further support

Genes with the motif in their promoter (784):
AAP2, F3H, FLS, GLUB2, PGSC0003DMG400000039, PGSC0003DMG400000066, PGSC0003DMG400000072, PGSC0003DMG400000232, PGSC0003DMG400000241, PGSC0003DMG400000363, PGSC0003DMG400000580, PGSC0003DMG400000612, PGSC0003DMG400000613, PGSC0003DMG400000667, PGSC0003DMG400000811, PGSC0003DMG400000929, PGSC0003DMG400000945, PGSC0003DMG400001001, PGSC0003DMG400001042, PGSC0003DMG400001127, PGSC0003DMG400001150, PGSC0003DMG400001178, PGSC0003DMG400001181, PGSC0003DMG400001353, PGSC0003DMG400001507,
PGSC0003DMG400001546, PGSC0003DMG400001624, PGSC0003DMG400001716, PGSC0003DMG400001784, PGSC0003DMG400001852, PGSC0003DMG400002048, PGSC0003DMG400002049, PGSC0003DMG400002225, PGSC0003DMG400002233, PGSC0003DMG400002406, PGSC0003DMG400002612, PGSC0003DMG400002643, PGSC0003DMG400002690, PGSC0003DMG400002695, PGSC0003DMG400002700, PGSC0003DMG400002840, PGSC0003DMG400002855, PGSC0003DMG400002862, PGSC0003DMG400002877, PGSC0003DMG400002900, PGSC0003DMG400002910, PGSC0003DMG400002913, PGSC0003DMG400003095, PGSC0003DMG400003138, PGSC0003DMG400003211,
PGSC0003DMG400003258, PGSC0003DMG400003268, PGSC0003DMG400003290, PGSC0003DMG400003332, PGSC0003DMG400003340, PGSC0003DMG400003342, PGSC0003DMG400003352, PGSC0003DMG400003507, PGSC0003DMG400003566, PGSC0003DMG400003635, PGSC0003DMG400003702, PGSC0003DMG400003779, PGSC0003DMG400003833, PGSC0003DMG400003849, PGSC0003DMG400003879, PGSC0003DMG400003929, PGSC0003DMG400003931, PGSC0003DMG400003951, PGSC0003DMG400003956, PGSC0003DMG400004064, PGSC0003DMG400004067, PGSC0003DMG400004086, PGSC0003DMG400004093, PGSC0003DMG400004124, PGSC0003DMG400004127,
PGSC0003DMG400004167, PGSC0003DMG400004218, PGSC0003DMG400004253, PGSC0003DMG400004265, PGSC0003DMG400004276, PGSC0003DMG400004299, PGSC0003DMG400004373, PGSC0003DMG400004483, PGSC0003DMG400004572, PGSC0003DMG400004629, PGSC0003DMG400004647, PGSC0003DMG400004695, PGSC0003DMG400004758, PGSC0003DMG400004766, PGSC0003DMG400004777, PGSC0003DMG400004795, PGSC0003DMG400004842, PGSC0003DMG400004876, PGSC0003DMG400004892, PGSC0003DMG400004913, PGSC0003DMG400004950, PGSC0003DMG400004965, PGSC0003DMG400005034, PGSC0003DMG400005040, PGSC0003DMG400005052,
PGSC0003DMG400005063, PGSC0003DMG400005080, PGSC0003DMG400005094, PGSC0003DMG400005109, PGSC0003DMG400005196, PGSC0003DMG400005283, PGSC0003DMG400005327, PGSC0003DMG400005381, PGSC0003DMG400005562, PGSC0003DMG400005615, PGSC0003DMG400005625, PGSC0003DMG400005631, PGSC0003DMG400005691, PGSC0003DMG400005798, PGSC0003DMG400005802, PGSC0003DMG400005917, PGSC0003DMG400005986, PGSC0003DMG400006012, PGSC0003DMG400006020, PGSC0003DMG400006026, PGSC0003DMG400006160, PGSC0003DMG400006313, PGSC0003DMG400006433, PGSC0003DMG400006461, PGSC0003DMG400006463,
PGSC0003DMG400006538, PGSC0003DMG400006661, PGSC0003DMG400006765, PGSC0003DMG400006815, PGSC0003DMG400006874, PGSC0003DMG400006899, PGSC0003DMG400006903, PGSC0003DMG400006990, PGSC0003DMG400007025, PGSC0003DMG400007039, PGSC0003DMG400007040, PGSC0003DMG400007042, PGSC0003DMG400007066, PGSC0003DMG400007094, PGSC0003DMG400007097, PGSC0003DMG400007099, PGSC0003DMG400007174, PGSC0003DMG400007186, PGSC0003DMG400007248, PGSC0003DMG400007299, PGSC0003DMG400007335, PGSC0003DMG400007390, PGSC0003DMG400007404, PGSC0003DMG400007409, PGSC0003DMG400007565,
PGSC0003DMG400007713, PGSC0003DMG400007714, PGSC0003DMG400007832, PGSC0003DMG400007856, PGSC0003DMG400007875, PGSC0003DMG400007906, PGSC0003DMG400007911, PGSC0003DMG400008025, PGSC0003DMG400008075, PGSC0003DMG400008097, PGSC0003DMG400008099, PGSC0003DMG400008168, PGSC0003DMG400008284, PGSC0003DMG400008327, PGSC0003DMG400008356, PGSC0003DMG400008401, PGSC0003DMG400008404, PGSC0003DMG400008417, PGSC0003DMG400008418, PGSC0003DMG400008452, PGSC0003DMG400008571, PGSC0003DMG400008672, PGSC0003DMG400008874, PGSC0003DMG400008894, PGSC0003DMG400008932,
PGSC0003DMG400008953, PGSC0003DMG400009019, PGSC0003DMG400009079, PGSC0003DMG400009118, PGSC0003DMG400009142, PGSC0003DMG400009192, PGSC0003DMG400009194, PGSC0003DMG400009244, PGSC0003DMG400009250, PGSC0003DMG400009299, PGSC0003DMG400009361, PGSC0003DMG400009442, PGSC0003DMG400009454, PGSC0003DMG400009599, PGSC0003DMG400009618, PGSC0003DMG400009661, PGSC0003DMG400009721, PGSC0003DMG400009899, PGSC0003DMG400009932, PGSC0003DMG400009938, PGSC0003DMG400010008, PGSC0003DMG400010043, PGSC0003DMG400010065, PGSC0003DMG400010081, PGSC0003DMG400010100,
PGSC0003DMG400010130, PGSC0003DMG400010226, PGSC0003DMG400010263, PGSC0003DMG400010287, PGSC0003DMG400010312, PGSC0003DMG400010399, PGSC0003DMG400010457, PGSC0003DMG400010494, PGSC0003DMG400010499, PGSC0003DMG400010520, PGSC0003DMG400010550, PGSC0003DMG400010677, PGSC0003DMG400010688, PGSC0003DMG400010713, PGSC0003DMG400010763, PGSC0003DMG400010807, PGSC0003DMG400010815, PGSC0003DMG400010834, PGSC0003DMG400010839, PGSC0003DMG400010949, PGSC0003DMG400010987, PGSC0003DMG400011008, PGSC0003DMG400011159, PGSC0003DMG400011199, PGSC0003DMG400011207,
PGSC0003DMG400011234, PGSC0003DMG400011353, PGSC0003DMG400011546, PGSC0003DMG400011618, PGSC0003DMG400011631, PGSC0003DMG400011701, PGSC0003DMG400011933, PGSC0003DMG400012000, PGSC0003DMG400012146, PGSC0003DMG400012147, PGSC0003DMG400012149, PGSC0003DMG400012150, PGSC0003DMG400012286, PGSC0003DMG400012304, PGSC0003DMG400012387, PGSC0003DMG400012470, PGSC0003DMG400012555, PGSC0003DMG400012584, PGSC0003DMG400012598, PGSC0003DMG400012709, PGSC0003DMG400012831, PGSC0003DMG400012954, PGSC0003DMG400013077, PGSC0003DMG400013129, PGSC0003DMG400013289,
PGSC0003DMG400013301, PGSC0003DMG400013323, PGSC0003DMG400013394, PGSC0003DMG400013543, PGSC0003DMG400013638, PGSC0003DMG400013647, PGSC0003DMG400013656, PGSC0003DMG400013661, PGSC0003DMG400013715, PGSC0003DMG400013755, PGSC0003DMG400014061, PGSC0003DMG400014135, PGSC0003DMG400014151, PGSC0003DMG400014161, PGSC0003DMG400014280, PGSC0003DMG400014296, PGSC0003DMG400014370, PGSC0003DMG400014391, PGSC0003DMG400014421, PGSC0003DMG400014425, PGSC0003DMG400014452, PGSC0003DMG400014482, PGSC0003DMG400014504, PGSC0003DMG400014535, PGSC0003DMG400014544,
PGSC0003DMG400014616, PGSC0003DMG400014660, PGSC0003DMG400014672, PGSC0003DMG400014756, PGSC0003DMG400015096, PGSC0003DMG400015105, PGSC0003DMG400015182, PGSC0003DMG400015198, PGSC0003DMG400015235, PGSC0003DMG400015287, PGSC0003DMG400015360, PGSC0003DMG400015412, PGSC0003DMG400015428, PGSC0003DMG400015447, PGSC0003DMG400015551, PGSC0003DMG400015581, PGSC0003DMG400015602, PGSC0003DMG400015610, PGSC0003DMG400015797, PGSC0003DMG400015810, PGSC0003DMG400015852, PGSC0003DMG400015853, PGSC0003DMG400015898, PGSC0003DMG400015970, PGSC0003DMG400016019,
PGSC0003DMG400016091, PGSC0003DMG400016133, PGSC0003DMG400016143, PGSC0003DMG400016147, PGSC0003DMG400016164, PGSC0003DMG400016292, PGSC0003DMG400016310, PGSC0003DMG400016316, PGSC0003DMG400016339, PGSC0003DMG400016446, PGSC0003DMG400016472, PGSC0003DMG400016539, PGSC0003DMG400016589, PGSC0003DMG400016663, PGSC0003DMG400016746, PGSC0003DMG400016863, PGSC0003DMG400016865, PGSC0003DMG400016893, PGSC0003DMG400016918, PGSC0003DMG400016927, PGSC0003DMG400017175, PGSC0003DMG400017223, PGSC0003DMG400017263, PGSC0003DMG400017294, PGSC0003DMG400017346,
PGSC0003DMG400017402, PGSC0003DMG400017412, PGSC0003DMG400017460, PGSC0003DMG400017604, PGSC0003DMG400017653, PGSC0003DMG400017716, PGSC0003DMG400017735, PGSC0003DMG400017757, PGSC0003DMG400017761, PGSC0003DMG400017778, PGSC0003DMG400017872, PGSC0003DMG400017876, PGSC0003DMG400017920, PGSC0003DMG400018077, PGSC0003DMG400018124, PGSC0003DMG400018132, PGSC0003DMG400018161, PGSC0003DMG400018260, PGSC0003DMG400018284, PGSC0003DMG400018304, PGSC0003DMG400018342, PGSC0003DMG400018363, PGSC0003DMG400018365, PGSC0003DMG400018418, PGSC0003DMG400018433,
PGSC0003DMG400018442, PGSC0003DMG400018479, PGSC0003DMG400018490, PGSC0003DMG400018755, PGSC0003DMG400018756, PGSC0003DMG400018858, PGSC0003DMG400018907, PGSC0003DMG400018987, PGSC0003DMG400019005, PGSC0003DMG400019064, PGSC0003DMG400019072, PGSC0003DMG400019143, PGSC0003DMG400019236, PGSC0003DMG400019245, PGSC0003DMG400019305, PGSC0003DMG400019363, PGSC0003DMG400019486, PGSC0003DMG400019507, PGSC0003DMG400019527, PGSC0003DMG400019566, PGSC0003DMG400019671, PGSC0003DMG400019739, PGSC0003DMG400019837, PGSC0003DMG400019973, PGSC0003DMG400020008,
PGSC0003DMG400020027, PGSC0003DMG400020042, PGSC0003DMG400020053, PGSC0003DMG400020141, PGSC0003DMG400020177, PGSC0003DMG400020251, PGSC0003DMG400020279, PGSC0003DMG400020336, PGSC0003DMG400020349, PGSC0003DMG400020502, PGSC0003DMG400020513, PGSC0003DMG400020514, PGSC0003DMG400020528, PGSC0003DMG400020530, PGSC0003DMG400020543, PGSC0003DMG400020545, PGSC0003DMG400020586, PGSC0003DMG400020708, PGSC0003DMG400020810, PGSC0003DMG400020878, PGSC0003DMG400020976, PGSC0003DMG400021004, PGSC0003DMG400021065, PGSC0003DMG400021273, PGSC0003DMG400021304,
PGSC0003DMG400021342, PGSC0003DMG400021364, PGSC0003DMG400021370, PGSC0003DMG400021388, PGSC0003DMG400021710, PGSC0003DMG400021782, PGSC0003DMG400022033, PGSC0003DMG400022168, PGSC0003DMG400022193, PGSC0003DMG400022208, PGSC0003DMG400022235, PGSC0003DMG400022245, PGSC0003DMG400022300, PGSC0003DMG400022301, PGSC0003DMG400022371, PGSC0003DMG400022380, PGSC0003DMG400022465, PGSC0003DMG400022519, PGSC0003DMG400022525, PGSC0003DMG400022580, PGSC0003DMG400022591, PGSC0003DMG400022616, PGSC0003DMG400022819, PGSC0003DMG400023040, PGSC0003DMG400023053,
PGSC0003DMG400023055, PGSC0003DMG400023213, PGSC0003DMG400023217, PGSC0003DMG400023222, PGSC0003DMG400023372, PGSC0003DMG400023497, PGSC0003DMG400023522, PGSC0003DMG400023557, PGSC0003DMG400023578, PGSC0003DMG400023743, PGSC0003DMG400023744, PGSC0003DMG400023749, PGSC0003DMG400023750, PGSC0003DMG400023773, PGSC0003DMG400023800, PGSC0003DMG400023837, PGSC0003DMG400023838, PGSC0003DMG400023935, PGSC0003DMG400023949, PGSC0003DMG400023995, PGSC0003DMG400024021, PGSC0003DMG400024060, PGSC0003DMG400024098, PGSC0003DMG400024153, PGSC0003DMG400024156,
PGSC0003DMG400024196, PGSC0003DMG400024201, PGSC0003DMG400024212, PGSC0003DMG400024213, PGSC0003DMG400024255, PGSC0003DMG400024280, PGSC0003DMG400024282, PGSC0003DMG400024308, PGSC0003DMG400024427, PGSC0003DMG400024452, PGSC0003DMG400024498, PGSC0003DMG400024541, PGSC0003DMG400024608, PGSC0003DMG400024711, PGSC0003DMG400024735, PGSC0003DMG400024760, PGSC0003DMG400024781, PGSC0003DMG400024906, PGSC0003DMG400024926, PGSC0003DMG400025139, PGSC0003DMG400025199, PGSC0003DMG400025328, PGSC0003DMG400025472, PGSC0003DMG400025480, PGSC0003DMG400025539,
PGSC0003DMG400025540, PGSC0003DMG400025582, PGSC0003DMG400025613, PGSC0003DMG400025637, PGSC0003DMG400025763, PGSC0003DMG400025800, PGSC0003DMG400025808, PGSC0003DMG400025851, PGSC0003DMG400025965, PGSC0003DMG400025982, PGSC0003DMG400025985, PGSC0003DMG400026003, PGSC0003DMG400026069, PGSC0003DMG400026095, PGSC0003DMG400026138, PGSC0003DMG400026158, PGSC0003DMG400026173, PGSC0003DMG400026259, PGSC0003DMG400026282, PGSC0003DMG400026426, PGSC0003DMG400026428, PGSC0003DMG400026478, PGSC0003DMG400026518, PGSC0003DMG400026524, PGSC0003DMG400026550,
PGSC0003DMG400026597, PGSC0003DMG400026632, PGSC0003DMG400026833, PGSC0003DMG400026921, PGSC0003DMG400027043, PGSC0003DMG400027080, PGSC0003DMG400027112, PGSC0003DMG400027117, PGSC0003DMG400027239, PGSC0003DMG400027518, PGSC0003DMG400027551, PGSC0003DMG400027595, PGSC0003DMG400027782, PGSC0003DMG400027803, PGSC0003DMG400027842, PGSC0003DMG400027849, PGSC0003DMG400027911, PGSC0003DMG400027941, PGSC0003DMG400028053, PGSC0003DMG400028098, PGSC0003DMG400028149, PGSC0003DMG400028218, PGSC0003DMG400028273, PGSC0003DMG400028311, PGSC0003DMG400028332,
PGSC0003DMG400028338, PGSC0003DMG400028362, PGSC0003DMG400028402, PGSC0003DMG400028476, PGSC0003DMG400028516, PGSC0003DMG400028525, PGSC0003DMG400028676, PGSC0003DMG400028817, PGSC0003DMG400028831, PGSC0003DMG400028838, PGSC0003DMG400028867, PGSC0003DMG400028884, PGSC0003DMG400028945, PGSC0003DMG400028982, PGSC0003DMG400029084, PGSC0003DMG400029255, PGSC0003DMG400029273, PGSC0003DMG400029341, PGSC0003DMG400029361, PGSC0003DMG400029383, PGSC0003DMG400029440, PGSC0003DMG400029509, PGSC0003DMG400029610, PGSC0003DMG400029649, PGSC0003DMG400029655,
PGSC0003DMG400029692, PGSC0003DMG400029799, PGSC0003DMG400030132, PGSC0003DMG400030192, PGSC0003DMG400030326, PGSC0003DMG400030328, PGSC0003DMG400030386, PGSC0003DMG400030423, PGSC0003DMG400030498, PGSC0003DMG400030564, PGSC0003DMG400030577, PGSC0003DMG400030587, PGSC0003DMG400030591, PGSC0003DMG400030598, PGSC0003DMG400030695, PGSC0003DMG400030836, PGSC0003DMG400030904, PGSC0003DMG400030915, PGSC0003DMG400030946, PGSC0003DMG400031075, PGSC0003DMG400031098, PGSC0003DMG400031165, PGSC0003DMG400031168, PGSC0003DMG400031197, PGSC0003DMG400031228,
PGSC0003DMG400031235, PGSC0003DMG400031274, PGSC0003DMG400031304, PGSC0003DMG400031311, PGSC0003DMG400031323, PGSC0003DMG400031748, PGSC0003DMG400031780, PGSC0003DMG400032102, PGSC0003DMG400032107, PGSC0003DMG400032204, PGSC0003DMG400032241, PGSC0003DMG400032242, PGSC0003DMG400032272, PGSC0003DMG400032274, PGSC0003DMG400032534, PGSC0003DMG400032829, PGSC0003DMG400033038, PGSC0003DMG400033622, PGSC0003DMG400033706, PGSC0003DMG400033878, PGSC0003DMG400033929, PGSC0003DMG400034326, PGSC0003DMG400034597, PGSC0003DMG400034611, PGSC0003DMG400035125,
PGSC0003DMG400035342, PGSC0003DMG400035348, PGSC0003DMG400035372, PGSC0003DMG400035389, PGSC0003DMG400035592, PGSC0003DMG400035602, PGSC0003DMG400035800, PGSC0003DMG400035806, PGSC0003DMG400035822, PGSC0003DMG400035834, PGSC0003DMG400035837, PGSC0003DMG400035900, PGSC0003DMG400036157, PGSC0003DMG400036668, PGSC0003DMG400037070, PGSC0003DMG400037108, PGSC0003DMG400037424, PGSC0003DMG400037534, PGSC0003DMG400037547, PGSC0003DMG400037677, PGSC0003DMG400037697, PGSC0003DMG400038058, PGSC0003DMG400038199, PGSC0003DMG400038303, PGSC0003DMG400038411,
PGSC0003DMG400038510, PGSC0003DMG400038597, PGSC0003DMG400038635, PGSC0003DMG400038962, PGSC0003DMG400038972, PGSC0003DMG400039363, PGSC0003DMG400039507, PGSC0003DMG400039569, PGSC0003DMG400039601, PGSC0003DMG400039648, PGSC0003DMG400039854, PGSC0003DMG400039958, PGSC0003DMG400040018, PGSC0003DMG400040165, PGSC0003DMG400040260, PGSC0003DMG400040318, PGSC0003DMG400040363, PGSC0003DMG400040538, PGSC0003DMG400040566, PGSC0003DMG400040811, PGSC0003DMG400040827, PGSC0003DMG400040917, PGSC0003DMG400040948, PGSC0003DMG400041078, PGSC0003DMG400041173,
PGSC0003DMG400041176, PGSC0003DMG400041570, PGSC0003DMG400041587, PGSC0003DMG400041832, PGSC0003DMG400042084, PGSC0003DMG400042098, PGSC0003DMG400042136, PGSC0003DMG400042168, PGSC0003DMG400042183, PGSC0003DMG400042248, PGSC0003DMG400042267, PGSC0003DMG400042283, PGSC0003DMG400042341, PGSC0003DMG400042435, PGSC0003DMG400042462, PGSC0003DMG400042463, PGSC0003DMG400042914, PGSC0003DMG400042993, PGSC0003DMG400043498, PGSC0003DMG400043674, PGSC0003DMG400043953, PGSC0003DMG400043992, PGSC0003DMG400044560, PGSC0003DMG400044790, PGSC0003DMG400044807,
PGSC0003DMG400044839, PGSC0003DMG400044914, PGSC0003DMG400044932, PGSC0003DMG400045082, PGSC0003DMG400045157, PGSC0003DMG400045504, PGSC0003DMG400045616, PGSC0003DMG400045619, PGSC0003DMG400045873, PGSC0003DMG400045945, PGSC0003DMG400046020, PGSC0003DMG400046077, PGSC0003DMG400046081, PGSC0003DMG400046242, PGSC0003DMG400046286, PGSC0003DMG400046515, PGSC0003DMG400046525, PGSC0003DMG400046617, PGSC0003DMG400046650, PGSC0003DMG400046768, PGSC0003DMG400046891, PGSC0003DMG400046940, PGSC0003DMG400047245, PGSC0003DMG400047299, PGSC0003DMG400047301,
PGSC0003DMG401000006, PGSC0003DMG401000083, PGSC0003DMG401000524, PGSC0003DMG401000567, PGSC0003DMG401001013, PGSC0003DMG401001693, PGSC0003DMG401002242, PGSC0003DMG401002397, PGSC0003DMG401002551, PGSC0003DMG401003998, PGSC0003DMG401004451, PGSC0003DMG401005658, PGSC0003DMG401006007, PGSC0003DMG401006333, PGSC0003DMG401008570, PGSC0003DMG401008799, PGSC0003DMG401008964, PGSC0003DMG401009323, PGSC0003DMG401009490, PGSC0003DMG401010883, PGSC0003DMG401011174, PGSC0003DMG401011377, PGSC0003DMG401012433, PGSC0003DMG401015714, PGSC0003DMG401016214,
PGSC0003DMG401016272, PGSC0003DMG401017288, PGSC0003DMG401017416, PGSC0003DMG401017464, PGSC0003DMG401018664, PGSC0003DMG401023640, PGSC0003DMG401026940, PGSC0003DMG401026992, PGSC0003DMG401027528, PGSC0003DMG401028052, PGSC0003DMG401028626, PGSC0003DMG401028683, PGSC0003DMG401028933, PGSC0003DMG401029469, PGSC0003DMG401030517, PGSC0003DMG401031089, PGSC0003DMG401032194, PGSC0003DMG402003005, PGSC0003DMG402003830, PGSC0003DMG402003983, PGSC0003DMG402004500, PGSC0003DMG402004946, PGSC0003DMG402006007, PGSC0003DMG402007970, PGSC0003DMG402008349,
PGSC0003DMG402008964, PGSC0003DMG402009709, PGSC0003DMG402010623, PGSC0003DMG402010896, PGSC0003DMG402011095, PGSC0003DMG402011377, PGSC0003DMG402012192, PGSC0003DMG402012500, PGSC0003DMG402013876, PGSC0003DMG402015669, PGSC0003DMG402016632, PGSC0003DMG402017380, PGSC0003DMG402017416, PGSC0003DMG402017934, PGSC0003DMG402018603, PGSC0003DMG402019187, PGSC0003DMG402023527, PGSC0003DMG402024195, PGSC0003DMG402025742, PGSC0003DMG402025869, PGSC0003DMG402026624, PGSC0003DMG402027324, PGSC0003DMG402028319, PGSC0003DMG402028586, PGSC0003DMG402028895,
PGSC0003DMG402031251, PGSC0003DMG403009323, PGSC0003DMG403009595, PGSC0003DMG403013245, PGSC0003DMG403017980, PGSC0003DMG403024882, PGSC0003DMG403031202, RBCS, STACS5

Regulon: PGSC0003DMG400010079 targets
